cimetidine pharmacodynamics pathway
Chinchilla lanigera, Rat Genome Database Pathway Ontology annotations

The pathway of cimetidine-target interaction and of the biochemical or physiological responses to drug. The drug is a histamine H2 receptor antagonist used for the treatment of various acid disorders. Genetic variations can cause differences in the response of the organism to the drug.

Identifier: PW:0002112
Parent terms: is a cimetidine drug pathway
Evidence codes: ISO sequence orthology

Genes annotated directly: ISO from SMPDB (9):
- Chrm3 (cholinergic receptor muscarinic 3)
- Slc26a3 (solute carrier family 26 member 3)
- Gast (gastrin)
- Clic2 (CLIC family member 2)
- Atp4a (ATPase H+/K+ transporting subunit alpha)
- Hrh2 (histamine receptor H2)
- Cckbr (cholecystokinin B receptor)
- Atp4b (ATPase H+/K+ transporting subunit beta)
- Ca1 (carbonic anhydrase 1)
